Organism: Glycine max
Source: MapMan bin assignment (PLAZA 5.0)

Subgroup 1 (2):
LOC100776797 LOC100805253

Subgroup 2 (4):
LOC100800758, LOC100812977, LOC100775676, LOC100788463

Subgroup 3 (132):
- Glyma.08G221300
- Glyma.14G160200
- Glyma.15G069000
- Glyma.15G101700
- Glyma.15G137700
- Glyma.18G160800
- Glyma.18G167700
- Glyma.18G168400
- Glyma.19G048100
- Glyma.20G163801
- LOC100305923 (uncharacterized LOC100305923)
- LOC100306324 (uncharacterized LOC100306324)
- LOC100775231 (F-box protein At4g35930)
- LOC100777333 (F-box protein At1g10780)
- LOC100778313 (F-box protein SKIP22)
- LOC100778469 (F-box protein At2g32560)
- LOC100778591 (F-box protein SKIP31)
- LOC100779319 (F-box protein SKIP2)
- LOC100779426 (F-box/kelch-repeat protein At3g23880)
- LOC100779721 (F-box/kelch-repeat protein At3g61590)
- LOC100779800 (F-box/kelch-repeat protein At3g23880)
- LOC100780493 (uncharacterized LOC100780493)
- LOC100781833 (F-box/FBD/LRR-repeat protein At1g13570)
- LOC100782045 (F-box/kelch-repeat protein At1g57790)
- LOC100782176 (uncharacterized LOC100782176)
- LOC100784413 (protein ApaG)
- LOC100784812 (F-box/kelch-repeat protein SKIP4)
- LOC100786704 (F-box protein 7-like)
- LOC100786847 (F-box/LRR-repeat protein At1g67190)
- LOC100786866 (F-box/LRR-repeat protein At5g63520)
- LOC100787302 (F-box protein At4g35930)
- LOC100787875 (F-box protein SKIP1)
- LOC100788163 (F-box protein At1g47056)
- LOC100788845 (F-box protein SKP2B)
- LOC100788876 (F-box protein At2g26850)
- LOC100789353 (F-box/LRR-repeat protein 10)
- LOC100789652 (F-box domain-containing protein)
- LOC100789763 (F-box protein CPR1)
- LOC100790478 (F-box protein At1g10780)
- LOC100790643 (F-box protein At2g26850)
- LOC100791213 (F-box protein CPR1)
- LOC100791592 (F-box/kelch-repeat protein At3g23880)
- LOC100791638 (F-box protein At5g67140)
- LOC100792331 (F-box/LRR-repeat protein At1g67190)
- LOC100792669 (F-box/LRR-repeat protein 17)
- LOC100793275 (F-box protein SKP2B-like)
- LOC100794415 (F-box protein At2g26850)
- LOC100794471 (F-box protein At1g61340)
- LOC100794477 (F-box protein At5g46170)
- LOC100795294 (F-box/kelch-repeat protein At5g15710)
- LOC100795992 (F-box protein At2g26850)
- LOC100796060 (F-box/kelch-repeat protein At1g57790)
- LOC100796338 (F-box protein SKIP22)
- LOC100796362 (F-box protein SKIP31)
- LOC100796474 (F-box/kelch-repeat protein At3g23880)
- LOC100796538 (F-box family protein)
- LOC100796581 (F-box protein At1g61340)
- LOC100797044 (F-box protein At2g32560)
- LOC100797585 (F-box protein At2g26850)
- LOC100797840 (F-box protein SKP2A)
- LOC100798211 (F-box/kelch-repeat protein SKIP4)
- LOC100798737 (F-box/kelch-repeat protein SKIP4)
- LOC100799029 (uncharacterized LOC100799029)
- LOC100799458 (F-box protein At1g61340)
- LOC100800263 (F-box protein 7)
- LOC100801819 (F-box protein At2g26850)
- LOC100802150 (F-box protein SKIP2)
- LOC100802298 (F-box protein At5g46170)
- LOC100802666 (F-box/kelch-repeat protein At3g06240)
- LOC100803782 (F-box/kelch-repeat protein At3g23880)
- LOC100804357 (F-box/LRR-repeat protein At1g67190)
- LOC100804485 (F-box protein)
- LOC100806109 (F-box protein At2g26850)
- LOC100806184 (F-box/kelch-repeat protein At3g06240)
- LOC100806231 (F-box protein At1g47056)
- LOC100806911 (F-box protein At1g10780)
- LOC100806947 (F-box/FBD/LRR-repeat protein At1g13570)
- LOC100807249 (F-box/kelch-repeat protein At1g51550)
- LOC100807711 (F-box protein SKIP2)
- LOC100808414 (F-box protein SKIP5-like)
- LOC100808797 (F-box protein At2g26850)
- LOC100809651 (F-box/kelch-repeat protein At1g57790-like)
- LOC100809732 (F-box/kelch-repeat protein At3g06240)
- LOC100809876 (F-box protein SKIP16-like)
- LOC100810036 (F-box protein FBW2)
- LOC100810449 (F-box protein At1g61340)
- LOC100811082 (F-box/LRR-repeat protein 17)
- LOC100811223 (F-box protein At5g49610)
- LOC100813865 (F-box protein CPR1)
- LOC100815072 (F-box and associated interaction domain-containing protein)
- LOC100815109 (F-box protein At5g39250)
- LOC100815170 (F-box/LRR-repeat protein 17)
- LOC100815778 (F-box/LRR-repeat protein At5g63520)
- LOC100815838 (F-box/kelch-repeat protein At3g23880)
- LOC100817022 (F-box protein SKIP2)
- LOC100817678 (F-box/kelch-repeat protein At3g61590)
- LOC100818247 (F-box protein At1g10780)
- LOC100818928 (F-box protein SKP2B)
- LOC100819793 (F-box/LRR-repeat protein 17)
- LOC102660222 (F-box/kelch-repeat protein At3g06240)
- LOC102662843 (F-box/kelch-repeat protein At3g23880)
- LOC102663590 (F-box/kelch-repeat protein At3g06240)
- LOC102663838 (F-box/kelch-repeat protein At3g23880)
- LOC102664265 (F-box protein CPR1)
- LOC102664521 (F-box/kelch-repeat protein At3g23880)
- LOC102665541 (F-box/kelch-repeat protein At3g23880)
- LOC102665920 (F-box/kelch-repeat protein At3g23880)
- LOC102666003 (F-box/kelch-repeat protein At3g23880)
- LOC102666059 (F-box/kelch-repeat protein At3g23880)
- LOC102666879 (F-box/kelch-repeat protein At3g06240)
- LOC102666966 (F-box/kelch-repeat protein At3g06240)
- LOC102667753 (F-box/kelch-repeat protein At3g23880)
- LOC102669359 (F-box/kelch-repeat protein At3g23880)
- LOC102669375 (F-box/kelch-repeat protein At3g23880)
- LOC102669490 (F-box/kelch-repeat protein At3g23880)
- LOC102669851 (F-box/kelch-repeat protein At3g06240)
- LOC102670327 (F-box/kelch-repeat protein At3g23880)
- LOC102670462 (F-box/kelch-repeat protein At3g23880)
- LOC106794155 (F-box/kelch-repeat protein At3g23880)
- LOC106797043 (F-box/kelch-repeat protein At3g06240)
- LOC106797296 (F-box/kelch-repeat protein At3g23880)
- LOC106798883 (F-box/kelch-repeat protein At3g23880)
- LOC113001909 (F-box/kelch-repeat protein At3g23880)
- LOC121172614 (F-box/kelch-repeat protein At5g15710)
- LOC121173056 (F-box protein SKP2B)
- LOC121173709 (F-box/kelch-repeat protein At3g06240)
- LOC121173710 (F-box/kelch-repeat protein At3g06240)
- LOC121173711 (F-box/kelch-repeat protein At3g06240)
- LOC121173712 (F-box protein CPR1)
- LOC121173954 (F-box/kelch-repeat protein At3g23880)
- LOC121174173 (F-box/kelch-repeat protein At3g23880)
- SKIP16 (F-box protein SKIP16-like)

Subgroup 4 (6):
- Glyma.02G232700
- LOC100791500 (F-box/LRR-repeat protein 3)
- LOC100802904 (F-box/LRR-repeat protein 3)
- LOC100803617 (F-box/LRR-repeat protein 3)
- LOC100810033 (F-box/LRR-repeat protein 3)
- LOC100812083 (F-box/LRR-repeat protein 3)

MapMan bin: Protein homeostasis > ubiquitin-proteasome system > ubiquitin-fold protein conjugation > Cullin-based ubiquitylation complexes > SKP1-CUL1-FBX (SCF) E3 ubiquitin ligase complexes > F-BOX substrate adaptor activities
Identifier: 19.2.2.8.1.4
Parent bin: Protein homeostasis > ubiquitin-proteasome system > ubiquitin-fold protein conjugation > Cullin-based ubiquitylation complexes > SKP1-CUL1-FBX (SCF) E3 ubiquitin ligase complexes
Child terms with annotated genes: Protein homeostasis > ubiquitin-proteasome system > ubiquitin-fold protein conjugation > Cullin-based ubiquitylation complexes > SKP1-CUL1-FBX (SCF) E3 ubiquitin ligase complexes > F-BOX substrate adaptor activities > substrate adaptor (UFO) (2); Protein homeostasis > ubiquitin-proteasome system > ubiquitin-fold protein conjugation > Cullin-based ubiquitylation complexes > SKP1-CUL1-FBX (SCF) E3 ubiquitin ligase complexes > F-BOX substrate adaptor activities > substrate adaptor (EDL) (4); Protein homeostasis > ubiquitin-proteasome system > ubiquitin-fold protein conjugation > Cullin-based ubiquitylation complexes > SKP1-CUL1-FBX (SCF) E3 ubiquitin ligase complexes > F-BOX substrate adaptor activities > substrate adaptor (FBX) (132); Protein homeostasis > ubiquitin-proteasome system > ubiquitin-fold protein conjugation > Cullin-based ubiquitylation complexes > SKP1-CUL1-FBX (SCF) E3 ubiquitin ligase complexes > F-BOX substrate adaptor activities > substrate adaptor (RAE-like) (6)
